Sphingolipid metabolism - Streptomyces coelicolor
KEGG pathway sco00600
Organism: Streptomyces coelicolor (Prokaryotes > Bacteria > Actinomycetota > Streptomyces)
Projected from a reference pathway through KEGG orthologs, so not all of it need apply to this organism.
Class: Metabolism > Lipid metabolism

Reactions
Digalactosylceramide => Galactosylceramide. Digalactosylceramide + H2O <=> Galactosylceramide + D-Galactose (R04019, EC 3.2.1.22). Catalysed by alpha-galactosidase: SCF11.21 (SCO0541); alpha-galactosidase: SCF85.02 (SCO0274), SCF85.12 (SCO0284).
Lactosylceramide => Glucosylceramide. Lactosylceramide + H2O <=> Glucosylceramide + D-Galactose (R03355, EC 3.2.1.23). Catalysed by beta-galactosidase: SCF81.25c (SCO0766), SCE65.15c (SCO3479), SC9B5.24 (SCO6457).
Gangliotriaosylceramide-II3 sulfate => Lactosylceramide sulfate. Gangliotriaosylceramide-II3 sulfate + H2O <=> Lactosylceramide sulfate + N-Acetyl-D-galactosamine (R12963, EC 3.2.1.52). Catalysed by hexosaminidase: SCF11.14 (SCO0534), SCC105.17c (SCO2786), SCE59.02c (SCO2943), SCK20.01 (SCO4860).
GM4 => Galactosylceramide. Galactosylceramide + N-Acetylneuraminate <=> GM4 + H2O (R04018, EC 3.2.1.18). Catalysed by sialidase-1: SCJ4.14c (SCO0033), SC4B5.07c (SCO6557).
Globoside => alpha-D-Galactosyl-(1->4)-beta-D-galactosyl-(1->4)-beta-D-glucosyl-(1<->1)-ceramide. alpha-D-Galactosyl-(1->4)-beta-D-galactosyl-(1->4)-beta-D-glucosyl-(1<->1)-ceramide + N-Acetyl-D-galactosamine <=> Globoside + H2O (R04184, EC 3.2.1.52). Catalysed by hexosaminidase: SCF11.14, SCC105.17c, SCE59.02c, SCK20.01.
alpha-D-Galactosyl-(1->4)-beta-D-galactosyl-(1->4)-beta-D-glucosyl-(1<->1)-ceramide => Lactosylceramide. alpha-D-Galactosyl-(1->4)-beta-D-galactosyl-(1->4)-beta-D-glucosyl-(1<->1)-ceramide + H2O <=> D-Galactose + Lactosylceramide (R03618, EC 3.2.1.22). Catalysed by alpha-galactosidase: SCF11.21; alpha-galactosidase: SCF85.02, SCF85.12.
N-Acetyl-D-galactosaminyl-(N-acetylneuraminyl)-D-galactosyl-D-glucosylceramide => GM3. N-Acetyl-D-galactosaminyl-(N-acetylneuraminyl)-D-galactosyl-D-glucosylceramide + H2O <=> GM3 + N-Acetyl-D-galactosamine (R04586, EC 3.2.1.52). Catalysed by hexosaminidase: SCF11.14, SCC105.17c, SCE59.02c, SCK20.01.
GM3 => Lactosylceramide. Lactosylceramide + N-Acetylneuraminate <=> GM3 + H2O (R03491, EC 3.2.1.18). Catalysed by sialidase-1: SCJ4.14c, SC4B5.07c.
GA2 => Lactosylceramide. GA2 + H2O <=> Lactosylceramide + N-Acetyl-D-galactosamine (R03492, EC 3.2.1.52). Catalysed by hexosaminidase: SCF11.14, SCC105.17c, SCE59.02c, SCK20.01.
